Alternate Carbon Metabolism in synthetic bacterium JCVI-Syn3A
Subsystem of mmsyn_V5_bmb_sw_exnh3_13 (SystemsBioinformatics/ecmtool), a genome-scale metabolic model of synthetic bacterium JCVI-Syn3A. It holds 6 reactions and 4 genes.
The model file names no subsystems; reactions are grouped by the subsystem or pathway that their identifiers have in BiGG, VMH, KEGG or MetaCyc, so a group may be only a fragment of its pathway.

1. Phosphopentomutase, EC 5.4.2, 5.4.2.2, 5.4.2.7
   D-ribose 1-phosphate → D-ribose 5-phosphate  (cytosol)
   Genes: MMSYN1_0733

2. Phosphopentomutase 2 (deoxyribose), EC 5.4.2.7
   2-Deoxy-D-ribose 1-phosphate → 2-Deoxy-D-ribose 5-phosphate  (cytosol)
   Genes: MMSYN1_0733

3. Deoxyribose-phosphate aldolase, EC 4.1.2.4
   2-Deoxy-D-ribose 5-phosphate → Acetaldehyde + Glyceraldehyde 3-phosphate  (cytosol)
   Genes: MMSYN1_0732

4. Glycerol kinase, EC 2.7.1.30
   ATP + Glycerol → ADP + Glycerol 3-phosphate + H+  (cytosol)
   Genes: MMSYN1_0218

5. Phosphoglucomutase, EC 5.4.2.2, 5.4.2.5, 5.4.2.8
   D-Glucose 6-phosphate → D-Glucose 1-phosphate  (cytosol)
   Genes: MMSYN1_0733

6. UDPglucose 4-epimerase, EC 5.1.3.2
   UDP-glucose → UDP-galactose  (cytosol)
   Genes: MMSYN1_0813